Pathway: Styrene degradation - Actinomadura citrea
KEGG pathway acir00643
Organism: Actinomadura citrea (Prokaryotes > Bacteria > Actinomycetota > Actinomadura)
Genes are placed on KEGG's reference pathway by orthology. The organism may not use every step.
Class: Metabolism > Xenobiotics biodegradation and metabolism

Reactions
  Homogentisate => 4-Maleylacetoacetate. Homogentisate + Oxygen <=> 4-Maleylacetoacetate (R02519, EC 1.13.11.5). Catalysed by homogentisate 1,2-dioxygenase: OG979_15945.
  4-Fumarylacetoacetate => Fumarate + Acetoacetate. Acetoacetate + Fumarate <=> 4-Fumarylacetoacetate + H2O (R01364, EC 3.7.1.2). Catalysed by fumarylacetoacetase: fahA (OG979_12980), fahA (OG979_15955).
  Lactoyl-CoA => (S)-Lactate. Lactoyl-CoA + Acetate <=> (S)-Lactate + Acetyl-CoA (R05508, EC 2.8.3.1). Catalysed by propionate CoA-transferase: OG979_40575.
  Acrylamide => Acrylic acid. Acrylic acid + Ammonia <=> Acrylamide + H2O (R05551, EC 3.5.1.4). Catalysed by amidase: OG979_06385, OG979_09035, OG979_25420, OG979_28180, OG979_28260, OG979_39050.
  2-Phenylacetamide => Phenylacetic acid. 2-Phenylacetamide + H2O <=> Phenylacetic acid + Ammonia (R02540, EC 3.5.1.4). Catalysed by amidase: OG979_06385, OG979_09035, OG979_25420, OG979_28180, OG979_28260, OG979_39050.
